Fatty acid beta-oxidation in Sediminibacillus albus

Class: Lipid metabolism. Proteins placed by automatic annotation (unreviewed entries).

Member: 3-hydroxyacyl-CoA dehydrogenase (EC 1.1.1.35). Genes: SAMN05216243_1861 (A0A1G8YVT9)
  a (3S)-3-hydroxyacyl-CoA + NAD(+) = a 3-oxoacyl-CoA + NADH + H(+) [RHEA:22432]
